Chorismate biosynthesis in Colletotrichum higginsianum IMI 349063

Class: Metabolic intermediate biosynthesis. Proteins placed by automatic annotation (unreviewed entries).

Sub-pathway: chorismate from D-erythrose 4-phosphate and phosphoenolpyruvate
Step 1 of 7: 3-deoxy-7-phosphoheptulonate synthase (EC 2.5.1.54). Genes: CH63R_06026 (A0A1B7YEL1)
  D-erythrose 4-phosphate + phosphoenolpyruvate + H2O = 7-phospho-2-dehydro-3-deoxy-D-arabino-heptonate + phosphate [RHEA:14717]
Step 6 of 7: 3-phosphoshikimate 1-carboxyvinyltransferase (EC 2.5.1.19); 3-dehydroquinate synthase (EC 4.2.3.4); 3-dehydroquinate dehydratase (EC 4.2.1.10); shikimate dehydrogenase (NADP(+)) (EC 1.1.1.25); shikimate kinase (EC 2.7.1.71). Genes: CH63R_12832 (H1W177)
  3-phosphoshikimate + phosphoenolpyruvate = 5-O-(1-carboxyvinyl)-3-phosphoshikimate + phosphate [RHEA:21256]
  7-phospho-2-dehydro-3-deoxy-D-arabino-heptonate = 3-dehydroquinate + phosphate [RHEA:21968]
  3-dehydroquinate = 3-dehydroshikimate + H2O [RHEA:21096]
  shikimate + NADP(+) = 3-dehydroshikimate + NADPH + H(+) [RHEA:17737]
  shikimate + ATP = 3-phosphoshikimate + ADP + H(+) [RHEA:13121]
Step 7 of 7: chorismate synthase (EC 4.2.3.5). Genes: CH63R_10838 (A0A1B7Y3Z2)
  5-O-(1-carboxyvinyl)-3-phosphoshikimate = chorismate + phosphate [RHEA:21020]
